L-histidine degradation into L-glutamate in Kitasatospora xanthocidica

Class: Amino-acid degradation. Proteins placed by automatic annotation (unreviewed entries).

Sub-pathway: N-formimidoyl-L-glutamate from L-histidine
Step 1 of 3: histidine ammonia-lyase (EC 4.3.1.3). Genes: hutH (DR950_21315, A0A372ZVS7)
  L-histidine = trans-urocanate + NH4(+) [RHEA:21232]
Step 2 of 3: urocanate hydratase (EC 4.2.1.49). Genes: hutU (DR950_21290, A0A372ZVR2)
  4-imidazolone-5-propanoate = trans-urocanate + H2O [RHEA:13101]
Step 3 of 3: imidazolonepropionase (EC 3.5.2.7). Genes: hutI (DR950_21275, A0A372ZVR1)
  4-imidazolone-5-propanoate + H2O = N-formimidoyl-L-glutamate [RHEA:23660]
